A KEGG organism pathway
Organism: Pseudomonas chlororaphis PA23 (Prokaryotes > Bacteria > other Gammaproteobacteria > Pseudomonas)
Projected from a reference pathway through KEGG orthologs, so not all of it need apply to this organism.

Genes:
- EY04_02005: channel protein TolC [K12340]
- EY04_15395: membrane protein [K12340]
- EY04_18090: channel protein TolC [K12340]
- EY04_18675: channel protein TolC [K12340]
- EY04_20265: channel protein TolC [K12340]
- EY04_20255: hemolysin secretion protein D [K11003]
- EY04_20260: peptidase C39 [K11004]
- EY04_27655: type III secretion system needle protein SsaG [K03221]
- EY04_27735: outer membrane secretin SsaC [K03219]
- EY04_27670: type III secretion protein SsaJ [K03222]
- ssaR (EY04_27780): type III secretion system protein SsaR [K03226]
- EY04_27785: type III secretion system protein SsaS [K03227]
- EY04_27790: type III secretion protein [K03228]
- EY04_27795: secretion system apparatus protein SsaU [K03229]
- EY04_27760: secretion system apparatus protein SsaV [K03230]
- EY04_27765: type III secretion protein ATPase [K03224; EC 7.4.2.8]
- EY04_27775: hypothetical protein [K03225]
- EY04_13335: general secretion pathway protein GspD [K02453]
- EY04_26175: general secretion pathway protein GspD [K02453]
- EY04_13305: general secretion pathway protein GspC [K02452]
- EY04_26170: hypothetical protein [K02452]
- EY04_13345: general secretion pathway protein GspF [K02455]
- EY04_26185: general secretion pathway protein GspF [K02455]
- EY04_13315: general secretion pathway protein GspG [K02456]
- EY04_26190: secretion system protein G [K02456]
- EY04_13300: general secretion pathway protein GspH [K02457]
- EY04_26195: general secretion pathway protein GspH [K02457]
- EY04_13310: general secretion pathway protein GspI [K02458]
- EY04_26200: general secretion pathway protein GspI [K02458]
- EY04_13295: general secretion pathway protein GspJ [K02459]
- EY04_26205: general secretion pathway protein GspJ [K02459]
- EY04_13320: HxcX atypical pseudopilin [K02460]
- EY04_26210: general secretion pathway protein GspK [K02460]
- EY04_13325: general secretion pathway protein GspL [K02461]
- EY04_26215: general secretion pathway protein GspL [K02461]
- EY04_13330: general secretion pathway protein GspM [K02462]
- EY04_26220: general secretion pathway protein GspM [K02462]
- EY04_13340: general secretion pathway protein GspE [K02454; EC 7.4.2.8]
- EY04_26180: general secretion pathway protein GspE [K02454; EC 7.4.2.8]
- EY04_30945: type II secretion system protein E [K02454; EC 7.4.2.8]
- secD (EY04_25310): preprotein translocase subunit SecD [K03072]
- EY04_25305: preprotein translocase subunit SecF [K03074]
- EY04_28830: preprotein translocase subunit SecE [K03073]
- secY (EY04_28665): preprotein translocase subunit SecY [K03076]
- EY04_25315: preprotein translocase subunit YajC [K03210]
- EY04_29495: membrane protein insertase [K03217]
- secA (EY04_24360): preprotein translocase subunit SecA [K03070; EC 7.4.2.8]
- EY04_31335: cell division protein FtsY [K03110]
- EY04_01245: preprotein translocase subunit SecB [K03071]
- EY04_04820: RNA-binding protein [K03106; EC 3.6.5.4]
- tatA (EY04_01480): preprotein translocase subunit SecA [K03116]
- tatB (EY04_01475): preprotein translocase [K03117]
- EY04_01470: twin-arginine protein translocation system subunit TatC [K03118]
- EY04_21410: ShlB family hemolysin secretion/activation protein [K11017]
- EY04_21415: filamentous hemagglutinin [K11016]
- EY04_00565: type IV secretion protein Rhs [K11904]
- EY04_13590: type IV secretion protein Rhs [K11904]
- EY04_18300: type VI secretion protein ImpA [K11904]
- EY04_20515: type IV secretion protein Rhs [K11904]
- EY04_23950: type IV secretion protein Rhs [K11904]
- EY04_30210: type IV secretion protein Rhs [K11904]
- EY04_00570: hypothetical protein [K11903]
- EY04_18260: Hcp1 family type VI secretion system effector [K11903]
- EY04_18235: type VI secretion protein [K11906]
- EY04_30180: type VI secretion protein [K11906]
- EY04_18220: type VI secretion protein IcmF [K11891]
- EY04_30195: type VI secretion protein VasK [K11891]
- EY04_18225: hypothetical protein [K11892]
- EY04_30190: membrane protein [K11892]
- EY04_18295: ATPase AAA [K11907]
- EY04_30160: ATPase AAA [K11907]
- EY04_18205: serine/threonine protein kinase [K11912; EC 2.7.11.1]
- EY04_18240: signal peptide protein [K11913]
- EY04_18210: PppA [K11915; EC 3.1.3.16]
- EY04_30200: protein phosphatase [K11915; EC 3.1.3.16]

This pathway is Bacterial secretion system - Pseudomonas chlororaphis PA23.
KEGG pathway pch03070
Class: Environmental Information Processing > Membrane transport
